Pantothenate and CoA biosynthesis - Shewanella xiamenensis
KEGG pathway sxm00770
Organism: Shewanella xiamenensis (Prokaryotes > Bacteria > other Gammaproteobacteria > Shewanella)
The steps and any description are KEGG's general ones. This genome's genes are matched to them by orthology.
Class: Metabolism > Metabolism of cofactors and vitamins

## Coenzyme A biosynthesis, pantothenate => CoA (module M00120, complete in this genome)
Step 1: Pantothenate => D-4'-Phosphopantothenate. ATP + Pantothenate <=> ADP + D-4'-Phosphopantothenate (R03018, EC 2.7.1.33). Catalysed by type I pantothenate kinase: coaA (MKD32_00985).
Step 2: D-4'-Phosphopantothenate => (R)-4'-Phosphopantothenoyl-L-cysteine. CTP + D-4'-Phosphopantothenate + L-Cysteine <=> CMP + Diphosphate + (R)-4'-Phosphopantothenoyl-L-cysteine (R04231, EC 6.3.2.5). Catalysed by phosphopantothenoylcysteine decarboxylase / phosphopantothenate---cysteine ligase: coaBC (MKD32_02345).
Step 3: (R)-4'-Phosphopantothenoyl-L-cysteine => Pantetheine 4'-phosphate. (R)-4'-Phosphopantothenoyl-L-cysteine <=> Pantetheine 4'-phosphate + CO2 (R03269, EC 4.1.1.36). Catalysed by phosphopantothenoylcysteine decarboxylase / phosphopantothenate---cysteine ligase: coaBC.
Step 4: Pantetheine 4'-phosphate <=> Dephospho-CoA. ATP + Pantetheine 4'-phosphate <=> Diphosphate + Dephospho-CoA (R03035, EC 2.7.7.3). Catalysed by pantetheine-phosphate adenylyltransferase: coaD (MKD32_20320).
Step 5: Dephospho-CoA => CoA. ATP + Dephospho-CoA <=> ADP + CoA (R00130, EC 2.7.1.24). Catalysed by dephospho-CoA kinase: coaE (MKD32_18860).

## Pantothenate biosynthesis, valine/L-aspartate => pantothenate (module M00119, partly present)
Step 1: L-Valine <=> 3-Methyl-2-oxobutanoic acid. L-Valine + 2-Oxoglutarate <=> 3-Methyl-2-oxobutanoic acid + L-Glutamate (R01214, EC 2.6.1.42). Catalysed by branched-chain amino acid aminotransferase: MKD32_19125.
Step 2: 3-Methyl-2-oxobutanoic acid => 2-Dehydropantoate. 5,10-Methylenetetrahydrofolate + 3-Methyl-2-oxobutanoic acid + H2O <=> Tetrahydrofolate + 2-Dehydropantoate (R01226, EC 2.1.2.11). Catalysed by 3-methyl-2-oxobutanoate hydroxymethyltransferase: panB (MKD32_17005).
Step 3: 2-Dehydropantoate <=> (R)-Pantoate. (R)-Pantoate + NADP+ <=> 2-Dehydropantoate + NADPH + H+ (R02472, EC 1.1.1.169). Catalysed by 2-dehydropantoate 2-reductase: MKD32_04125.
Step 4: New starting compound: L-Aspartate => beta-Alanine. L-Aspartate <=> beta-Alanine + CO2 (R00489, EC 4.1.1.11). Catalysed by aspartate 1-decarboxylase: panP (MKD32_13105).
Step 5: (R)-Pantoate + beta-Alanine => Pantothenate. ATP + (R)-Pantoate + beta-Alanine <=> AMP + Diphosphate + Pantothenate (R02473, EC 6.3.2.1). Catalysed by pantoate--beta-alanine ligase: panC (MKD32_17010).

## Further reactions
- Pantetheine 4'-phosphate <=> Dephospho-CoA. Dephospho-CoA + H2O <=> Pantetheine 4'-phosphate + AMP (R03036, EC 3.6.1.9). Catalysed by nucleoside triphosphate diphosphatase: mazG (MKD32_05540).
- CoA + Apo-[acyl-carrier protein] => Acyl-carrier protein + Adenosine 3',5'-bisphosphate. CoA + Apo-[acyl-carrier protein] <=> Adenosine 3',5'-bisphosphate + Acyl-carrier protein (R01625, EC 2.7.8.7, 2.7.8.-). Catalysed by holo-[acyl-carrier protein] synthase: acpS (MKD32_14820); 4'-phosphopantetheinyl transferase: MKD32_13835.
- Acyl-carrier protein => Pantetheine 4'-phosphate + Apo-[acyl-carrier protein]. Acyl-carrier protein + H2O <=> Pantetheine 4'-phosphate + Apo-[acyl-carrier protein] (R01623, EC 3.1.4.14). Catalysed by acyl carrier protein phosphodiesterase: MKD32_07245.
- Pyruvate => (S)-2-Acetolactate. (S)-2-Acetolactate + CO2 <=> 2 Pyruvate (R00226, EC 2.2.1.6). Catalysed by acetolactate synthase I/II/III large subunit: ilvG (MKD32_01985), MKD32_10885; acetolactate synthase I/III small subunit: ilvN (MKD32_10890); acetolactate synthase II small subunit: ilvM (MKD32_01990).
- (S)-2-Acetolactate => (R)-2,3-Dihydroxy-3-methylbutanoate. (R)-2,3-Dihydroxy-3-methylbutanoate + NADP+ <=> (S)-2-Acetolactate + NADPH + H+ (R04439, EC 1.1.1.86). Catalysed by ketol-acid reductoisomerase: ilvC (MKD32_01980).
- (R)-2,3-Dihydroxy-3-methylbutanoate => 3-Methyl-2-oxobutanoic acid. (R)-2,3-Dihydroxy-3-methylbutanoate <=> 3-Methyl-2-oxobutanoic acid + H2O (R04441, EC 4.2.1.9). Catalysed by dihydroxy-acid dehydratase: ilvD (MKD32_01995).
- Pantetheine => Pantetheine 4'-phosphate. ATP + Pantetheine <=> ADP + Pantetheine 4'-phosphate (R02971, EC 2.7.1.33). Catalysed by type I pantothenate kinase: coaA.
- N-((R)-Pantothenoyl)-L-cysteine => (R)-4'-Phosphopantothenoyl-L-cysteine. ATP + N-((R)-Pantothenoyl)-L-cysteine <=> ADP + (R)-4'-Phosphopantothenoyl-L-cysteine (R04391, EC 2.7.1.33). Catalysed by type I pantothenate kinase: coaA.

## Compounds on the reference map, across all species
CoA; Pyruvate; L-Aspartate; Adenosine 3',5'-bisphosphate; L-Cysteine; beta-Alanine; Uracil; 3-Methyl-2-oxobutanoic acid; L-Valine; Acyl-carrier protein; 5,6-Dihydrouracil; (R)-Pantoate; Spermine; Pantetheine; Pantothenate; Dephospho-CoA; 2-Dehydropantoate; (R)-4-Dehydropantoate; (R)-3,3-Dimethylmalate; Pantetheine 4'-phosphate; 3-Ureidopropionate; D-4'-Phosphopantothenate; Apo-[acyl-carrier protein]; N-((R)-Pantothenoyl)-L-cysteine; (R)-2,3-Dihydroxy-3-methylbutanoate; (R)-4'-Phosphopantothenoyl-L-cysteine; 3-Aminopropanal; Pantothenol; (S)-2-Acetolactate; (R)-4-Phosphopantoate

## Modules complete in this genome
- Valine/isoleucine biosynthesis, pyruvate => valine / 2-oxobutanoate => isoleucine (M00019)
- Coenzyme A biosynthesis, pantothenate => CoA (M00120)

## Related pathways
- Glycolysis / Gluconeogenesis; Pyrimidine metabolism; Alanine, aspartate and glutamate metabolism; Cysteine and methionine metabolism; Arginine and proline metabolism; beta-Alanine metabolism; Propanoate metabolism
